EMBL GEMs Asaia bogorensis NBRC 16594: Aromatic Compound degradation
Organism: Asaia bogorensis NBRC 16594
5 reactions and 1 gene.
The model file names no subsystems; reactions are grouped by the subsystem or pathway that their identifiers have in BiGG, VMH, KEGG or MetaCyc, so a group may be only a fragment of its pathway.

1. Benzoylsuccinyl-CoA thiolase
   CoA + 4 H+ + O-Succinylbenzoyl-CoA ⇌ Succinyl-CoA + Benzoyl-CoA  (cytosol)

2. Succinyl:benzoate CoA transferase
   4 H+ + Succinyl-CoA + Benzoate ⇌ Succinate + Benzoyl-CoA  (cytosol)

3. Benzyl alcohol dehydrogenase, EC 1.1.1.90
   NAD+ + Benzyl alcohol ⇌ H+ + NADH + Benzaldehyde  (cytosol)

4. Benzaldehyde dehydrogenase, EC 1.2.1.29
   H2O + NAD+ + Benzaldehyde → 2 H+ + NADH + Benzoate  (cytosol)
   Genes: Asbog_RS07210 [WP_083510770_1]

5. VNDH 2, EC 1.2.1.64
   H2O + NAD+ + 4-Hydroxybenzaldehyde → 4-Hydroxybenzoate + 2 H+ + NADH  (cytosol)
   Genes: Asbog_RS07210 [WP_083510770_1]